MapMan bin: Redox homeostasis > controlled reactive oxygen generation > xanthine dehydrogenase
Species: Fragaria vesca
Database: MapMan bin assignment (PLAZA 5.0)
Identifier: 10.1.2
Parent bin: Redox homeostasis > controlled reactive oxygen generation

Genes assigned to this bin (1):
- FvH4_3g29000
